IMP biosynthesis via salvage pathway in Mobilicoccus pelagius NBRC 104925

Class: Purine metabolism. Proteins placed by automatic annotation (unreviewed entries).

Sub-pathway: IMP from hypoxanthine
Step 1 of 1: hypoxanthine phosphoribosyltransferase (EC 2.4.2.8). Genes: hpt (MOPEL_074_00740, H5US79)
  GMP + diphosphate = guanine + 5-phospho-alpha-D-ribose 1-diphosphate [RHEA:25424]
  IMP + diphosphate = hypoxanthine + 5-phospho-alpha-D-ribose 1-diphosphate [RHEA:17973]
